# Cxxc5l1
Organism: Rattus norvegicus (translated from human by orthology)
Evidence: text mining, prediction, high-throughput screens or automatic expansion of pathway diagrams; not curated as such by hand
Identifier: F8WFL6

Text-mined or predicted regulation:
Transcription factors without a cited paper, each regulates transcription of Cxxc5l1: A0A8I5ZJF5, A0A8I6AMA1, A0A8I6GBK7, A6HTZ6, A6I0N3, A6IHA5, Arid2, Arid3a, Atf7, Bcl11a, Bcl6, Bhlhe40, Cebpd, Crem, Ebf1, Esrra, Fli1, Foxm1, Foxp2, Grhl2, Hbp1, Hnf4g, Irf1, Irf2, Kdm5b, Klf1, Lyl1, Max, Maz, Mbd3, Mnt, Myc, Mynn, Myod1, Neurod1, Nfe2l2, Nfic, Nr2f1, Nr2f2, Nr2f6, Nrf1, Pax5, Prdm14, Rela, Smad1, Smad5, Sp1, Tcf12, Tcf7l2, Tead4, Twist1, Yy1, Zbtb7a, Zeb1, Zfp1007l1, Zfp273l-ps1, Zfp318, Zkscan1, Znf24, Znf740 [ReMap, DoRothEA confidence D]; A0A8I5ZMQ8, A6KC47, Epas1, Ets1, Fos, Foxa1, Foxp1, Gata3, Hnf4a, Mitf, Tal1 [PAZAR, DoRothEA confidence D]; E2f4, Egr1, Zfp263 [PAZAR, ReMap, DoRothEA confidence B]; Tcf3 [ARACNe-GTEx, ReMap, DoRothEA confidence C]; Tfap2c [JASPAR, PAZAR, DoRothEA confidence C]